One subsystem of EMBL GEMs Paenibacillus bovis BD3526, a genome-scale metabolic model of Paenibacillus bovis BD3526: 19 reactions and 17 genes.
The model file names no subsystems; reactions are grouped by the subsystem or pathway that their identifiers have in BiGG, VMH, KEGG or MetaCyc, so a group may be only a fragment of its pathway.

1. Tetrahydrodipicolinate acetyltransferase, EC 2.3.1.-, 2.3.1.89
   Acetyl-CoA + H2O + 2,3,4,5-Tetrahydrodipicolinate => CoA + N Acetyl L 2 amino 6 oxopimelate  (cytosol)
   Genes: WP_060531159.1

2. Acetyl L L diaminopimelate aminotransferase
   L-Glutamate + N Acetyl L 2 amino 6 oxopimelate => 2-Oxoglutarate + N6 Acetyl LL 2 6 diaminopimelate  (cytosol)
   Genes: WP_060531143.1

3. N6 acetyl LL 2 6 diaminoheptanedioate amidohydrolase
   H2O + N6 Acetyl LL 2 6 diaminopimelate <=> LL-2,6-Diaminoheptanedioate + Acetate  (cytosol)

4. Arginase, EC 3.5.3.1
   L-Arginine + H2O => Urea + L Ornithine  (cytosol)
   Genes: WP_060532850.1

5. Ornithine carbamoyltransferase, EC 2.1.3.3
   Carbamoyl phosphate + L Ornithine <=> L-Citrulline + H+ + Phosphate  (cytosol)
   Genes: WP_060536505.1

6. Ornithine transacetylase, EC 2.3.1.35
   N2-Acetyl-L-ornithine + L-Glutamate <=> N-Acetyl-L-glutamate + L Ornithine  (cytosol)
   Genes: WP_060536508.1

7. Dihydroxy acid dehydratase  2 3 dihydroxy 3 methylpentanoate
   (R)-2,3-Dihydroxy-3-methylpentanoate => H2O + R 2 Oxo 3 methylpentanoate  (cytosol)
   Genes: WP_060536856.1

8. Isoleucine dehydrogenase, EC 1.4.1.20, 1.4.1.9
   H2O + L-Isoleucine + NAD+ <=> H+ + NADH + Ammonium + R 2 Oxo 3 methylpentanoate  (cytosol)

9. 2 3 diketo 5 methylthiopentyl 1 phosphate enolase, EC 3.1.3.77, 5.3.2.5
   2,3-diketo-5-methylthio-1-phosphopentane <=> H+ + 2 hydroxy 3 keto 5 methylthiopentenyl 1 phosphate  (cytosol)
   Genes: WP_060535514.1

10. 2 hydroxy 3 keto 5 methylthiopentenyl 1 phosphate phophatase
   H2O + 2 hydroxy 3 keto 5 methylthiopentenyl 1 phosphate => H+ + Phosphate + 1 2 dihydroxy 3 keto 5 methylthiopentene  (cytosol)
   Genes: WP_060535515.1

11. Imidazole glycerol 3 phosphate synthase, EC 2.4.2.-, 4.1.3.-, 4.3.2.
   L-Glutamine + 5-[(5-phospho-1-deoxyribulos-1-ylamino)methylideneamino]-1-(5-phosphoribosyl)imidazole-4-carboxamide => 5-Amino-1-(5-Phospho-D-ribosyl)imidazole-4-carboxamide + D-erythro-1-(Imidazol-4-yl)glycerol 3-phosphate + L-Glutamate + 2 H+  (cytosol)
   Genes: WP_060531886.1

12. Imidazoleglycerol phosphate dehydratase, EC 4.2.1.19
   D-erythro-1-(Imidazol-4-yl)glycerol 3-phosphate + H+ => H2O + 3-(Imidazol-4-yl)-2-oxopropyl phosphate  (cytosol)
   Genes: WP_060531879.1

13. Histidinol phosphate transaminase, EC 2.6.1.9
   L-Glutamate + 3-(Imidazol-4-yl)-2-oxopropyl phosphate => 2-Oxoglutarate + H+ + L-Histidinol phosphate  (cytosol)
   Genes: WP_060531881.1 or WP_060535554.1

14. Phosphoribosyl AMP cyclohydrolase, EC 3.5.4.19
   H+ + H2O + 1-(5-Phosphoribosyl)-AMP => 1-(5-Phosphoribosyl)-5-[(5-phosphoribosylamino)methylideneamino]imidazole-4-carboxamide  (cytosol)
   Genes: WP_060536619.1

15. O succinylhomoserine lyase  methanethiol, EC 4.2.99.9
   O-Succinyl-L-homoserine + Methanethiol => H+ + L-Methionine + Succinate  (cytosol)
   Genes: WP_060533808.1

16. L methionine S oxide reductase  H2O2
   Hydrogen peroxide + L-Methionine => H2O + L Methionine S oxide  (cytosol)
   Genes: WP_060535660.1

17. L methionine S oxide reductase  trdrd, EC 1.8.4.13, 1.8.4.14
   Reduced thioredoxin + L Methionine S oxide => H2O + L-Methionine + Oxidized thioredoxin  (cytosol)
   Genes: WP_060535660.1

18. Tryptophanase  L cysteine, EC 4.4.1.1, 4.4.1.28, 4.4.1.8
   L-Cysteine + H2O => H+ + Hydrogen sulfide + Ammonium + Pyruvate  (cytosol)
   Genes: WP_060534987.1

19. 2 keto 4 methylthiobutyrate transamination
   L-Aspartate + 2-keto-4-methylthiobutyrate => L-Methionine + Oxaloacetate  (cytosol)
   Genes: WP_060535510.1

Subsystem: Amino acids and related molecules